Lysine biosynthesis in Kroppenstedtia eburnea DSM 45196
Subsystem of EMBL GEMs Kroppenstedtia eburnea DSM 45196, a genome-scale metabolic model of Kroppenstedtia eburnea DSM 45196. It holds 3 reactions and 2 genes.
The model file names no subsystems; reactions are grouped by the subsystem or pathway that their identifiers have in BiGG, VMH, KEGG or MetaCyc, so a group may be only a fragment of its pathway.

- Acetyl-CoA + H2O + 2,3,4,5-Tetrahydrodipicolinate → CoA + N-Acetyl-L-2-amino-6-oxopimelate in the cytosol. L-2,3,4,5-tetrahydrodipicolinate N2-acetyltransferase (EC 2.3.1.89), encoded by WP_076526551.1.
- L-Glutamate + N-Acetyl-L-2-amino-6-oxopimelate ⇌ 2-Oxoglutarate + N6-Acetyl-LL-2,6-diaminoheptanedioate in the cytosol. E N-acetyl-L,L-diaminopimelate aminotransferase (EC 2.6.1.-), encoded by WP_076525850.1.
- H2O + N6-Acetyl-LL-2,6-diaminoheptanedioate ⇌ LL-2,6-Diaminoheptanedioate + Acetate in the cytosol. N-acetyl-L,L-diaminopimelate deacetylase (EC 3.5.1.47), no gene assigned.

Genes: WP_076525850.1, WP_076526551.1